AMP biosynthesis via salvage pathway in Phenylobacterium parvum

Class: Purine metabolism. Proteins placed by automatic annotation (unreviewed entries).

Sub-pathway: AMP from ADP
Step 1 of 1: adenylate kinase (EC 2.7.4.3). Genes: adk (HYN04_05535, A0A2Z3HV96)
  AMP + ATP = 2 ADP [RHEA:12973]
